Vitamin B6 metabolism - Vibrio harveyi
KEGG pathway vhr00750
Organism: Vibrio harveyi (Prokaryotes > Bacteria > other Gammaproteobacteria > Vibrio)
Genes are placed on KEGG's reference pathway by orthology. The organism may not use every step.
Class: Metabolism > Metabolism of cofactors and vitamins

[Pyridoxal phosphate biosynthesis, erythrose-4P => pyridoxal-P (module M00124, complete in this genome)]
(1) D-Erythrose 4-phosphate <=> 4-Phospho-D-erythronate. D-Erythrose 4-phosphate + NAD+ + H2O <=> 4-Phospho-D-erythronate + NADH + H+ (R01825, EC 1.2.1.72). Catalysed by D-erythrose 4-phosphate dehydrogenase: AL538_06935.
(2) 4-Phospho-D-erythronate <=> 2-Oxo-3-hydroxy-4-phosphobutanoate. 4-Phospho-D-erythronate + NAD+ <=> 2-Oxo-3-hydroxy-4-phosphobutanoate + NADH + H+ (R04210, EC 1.1.1.290). Catalysed by erythronate-4-phosphate dehydrogenase: AL538_04845.
(3) 2-Oxo-3-hydroxy-4-phosphobutanoate <=> O-Phospho-4-hydroxy-L-threonine. O-Phospho-4-hydroxy-L-threonine + 2-Oxoglutarate <=> 2-Oxo-3-hydroxy-4-phosphobutanoate + L-Glutamate (R05085, EC 2.6.1.52). Catalysed by phosphoserine aminotransferase: AL538_16340.
(4) O-Phospho-4-hydroxy-L-threonine => 2-Amino-3-oxo-4-phosphonooxybutyrate. O-Phospho-4-hydroxy-L-threonine + NAD+ <=> 2-Amino-3-oxo-4-phosphonooxybutyrate + NADH + H+ (R05681, EC 1.1.1.262). Catalysed by 4-hydroxythreonine-4-phosphate dehydrogenase: pdxA (AL538_11200).
(5) 2-Amino-3-oxo-4-phosphonooxybutyrate => 3-Amino-2-oxopropyl phosphate. 2-Amino-3-oxo-4-phosphonooxybutyrate <=> 3-Amino-2-oxopropyl phosphate + CO2 (R07406, EC 1.1.1.262). Catalysed by 4-hydroxythreonine-4-phosphate dehydrogenase: pdxA.
(6) 3-Amino-2-oxopropyl phosphate => Pyridoxine phosphate. 3-Amino-2-oxopropyl phosphate + 1-Deoxy-D-xylulose 5-phosphate <=> Pyridoxine phosphate + Orthophosphate + 2 H2O (R05838, EC 2.6.99.2). Catalysed by pyridoxine 5-phosphate synthase: AL538_06780.
(7) Pyridoxine phosphate => Pyridoxal phosphate. Pyridoxine phosphate + Oxygen <=> Hydrogen peroxide + Pyridoxal phosphate (R00278, EC 1.4.3.5). Catalysed by pyridoxamine 5'-phosphate oxidase: pdxH (AL538_19555).

[Further reactions]
  O-Phospho-4-hydroxy-L-threonine => 4-Hydroxy-L-threonine. O-Phospho-4-hydroxy-L-threonine + H2O <=> 4-Hydroxy-L-threonine + Orthophosphate (R05086, EC 4.2.3.1). Catalysed by threonine synthase: AL538_11820.
  Pyridoxal => Pyridoxal phosphate. ATP + Pyridoxal <=> ADP + Pyridoxal phosphate (R00174, EC 2.7.1.35). Catalysed by pyridoxine kinase: AL538_18465.
  Pyridoxine <=> Pyridoxal. Pyridoxine + Oxygen <=> Pyridoxal + Hydrogen peroxide (R01711, EC 1.4.3.5). Catalysed by pyridoxamine 5'-phosphate oxidase: pdxH.
  Pyridoxine => Pyridoxine phosphate. ATP + Pyridoxine <=> ADP + Pyridoxine phosphate (R01909, EC 2.7.1.35). Catalysed by pyridoxine kinase: AL538_18465.
  Pyridoxamine phosphate => Pyridoxal phosphate. Pyridoxamine phosphate + H2O + Oxygen <=> Pyridoxal phosphate + Ammonia + Hydrogen peroxide (R00277, EC 1.4.3.5). Catalysed by pyridoxamine 5'-phosphate oxidase: pdxH.
  Pyridoxamine <=> Pyridoxal. Pyridoxamine + H2O + Oxygen <=> Pyridoxal + Ammonia + Hydrogen peroxide (R01710, EC 1.4.3.5). Catalysed by pyridoxamine 5'-phosphate oxidase: pdxH.
  Pyridoxamine => Pyridoxamine phosphate. ATP + Pyridoxamine <=> ADP + Pyridoxamine phosphate (R02493, EC 2.7.1.35). Catalysed by pyridoxine kinase: AL538_18465.

[Compounds on the reference map, across all species]
Pyridoxal phosphate; L-Glutamine; D-Ribose 5-phosphate; D-Glyceraldehyde 3-phosphate; Succinate semialdehyde; Pyridoxal; Glycolaldehyde; D-Erythrose 4-phosphate; Pyridoxine; Pyridoxamine; Pyridoxine phosphate; Pyridoxamine phosphate; 4-Pyridoxate; 4-Pyridoxolactone; 2-(Acetamidomethylene)succinate; 3-Hydroxy-2-methylpyridine-5-carboxylate; 4-Phospho-D-erythronate; 2-(Hydroxymethyl)-4-oxobutanoate; 3-Hydroxy-2-methylpyridine-4,5-dicarboxylate; 2-(Hydroxymethyl)-3-(acetamidomethylene)succinate; 3-Hydroxy-4-hydroxymethyl-2-methylpyridine-5-carboxylate; 2-Methyl-3-hydroxy-5-formylpyridine-4-carboxylate; Isopyridoxal; 5-Pyridoxolactone; 2-Oxo-3-hydroxy-4-phosphobutanoate; O-Phospho-4-hydroxy-L-threonine; 4-Hydroxy-L-threonine; 2-Amino-3-oxo-4-phosphonooxybutyrate; 3-Amino-2-oxopropyl phosphate

[Modules complete in this genome]
  Pyridoxal phosphate biosynthesis, erythrose-4P => pyridoxal-P (M00124)

[Related pathways]
  Glycolysis / Gluconeogenesis; Pentose phosphate pathway; Glyoxylate and dicarboxylate metabolism; Butanoate metabolism; Thiamine metabolism
